Glycine biosynthesis in Rhizobium grahamii

Class: Amino-acid biosynthesis. Proteins placed by automatic annotation (unreviewed entries).

Sub-pathway: glycine from L-serine
Step 1 of 1: glycine hydroxymethyltransferase (EC 2.1.2.1). Genes: glyA (FZ934_04130, A0A5Q0C706)
  (6R)-5,10-methylene-5,6,7,8-tetrahydrofolate + glycine + H2O = (6S)-5,6,7,8-tetrahydrofolate + L-serine [RHEA:15481]
